Pentose phosphate pathway in Endozoicomonas elysicola

Class: Carbohydrate degradation. Proteins placed by automatic annotation (unreviewed entries).

Sub-pathway: D-ribose 5-phosphate from D-ribulose 5-phosphate (non-oxidative stage)
Step 1 of 1: ribose-5-phosphate isomerase (EC 5.3.1.6). Genes: rpiA (GV64_06685, A0A081K8I5)
  aldehydo-D-ribose 5-phosphate = D-ribulose 5-phosphate [RHEA:14657]

Sub-pathway: D-glyceraldehyde 3-phosphate and beta-D-fructose 6-phosphate from D-ribose 5-phosphate and D-xylulose 5-phosphate (non-oxidative stage)
Step 2 of 3: transaldolase (EC 2.2.1.2). Genes: tal (GV64_23360, A0A081KGI6)
  D-sedoheptulose 7-phosphate + D-glyceraldehyde 3-phosphate = D-erythrose 4-phosphate + beta-D-fructose 6-phosphate [RHEA:17053]
